AMP biosynthesis via salvage pathway in Shewanella mangrovi

Class: Purine metabolism. Proteins placed by automatic annotation (unreviewed entries).

Sub-pathway: AMP from ADP
Step 1 of 1: adenylate kinase (EC 2.7.4.3). Genes: adk (HR45_11910, A0A094LPM9)
  AMP + ATP = 2 ADP [RHEA:12973]

Sub-pathway: AMP from adenine
Step 1 of 1: adenine phosphoribosyltransferase (EC 2.4.2.7). Genes: apt (HR45_11945, A0A094LPN4)
  AMP + diphosphate = 5-phospho-alpha-D-ribose 1-diphosphate + adenine [RHEA:16609]
